Organism: Brassica rapa
Source: MapMan bin assignment (PLAZA 5.0)

Genes assigned to this bin (1):
- BraA06t25265Z

MapMan bin: Chromatin organisation > post-translational histone modification > histone deacetylation > HD1 histone deacetylase family > class-I histone deacetylase activities > HDA9-PWR deacetylation complex > deacetylase component HDA9
Identifier: 12.3.2.1.1.1.1
Parent bin: Chromatin organisation > post-translational histone modification > histone deacetylation > HD1 histone deacetylase family > class-I histone deacetylase activities > HDA9-PWR deacetylation complex
